# Valine, leucine and isoleucine biosynthesis - Fervidobacterium islandicum
KEGG pathway fia00290
Organism: Fervidobacterium islandicum (Prokaryotes > Bacteria > Thermotogota > Fervidobacterium)
Projected from a reference pathway through KEGG orthologs, so not all of it need apply to this organism.
Class: Metabolism > Amino acid metabolism

[Reactions]
- 3-Methyl-2-oxobutanoic acid => L-Valine. L-Valine + 2-Oxoglutarate <=> 3-Methyl-2-oxobutanoic acid + L-Glutamate (R01214, EC 2.6.1.42). Catalysed by branched-chain amino acid aminotransferase: NA23_05395.
- (S)-3-Methyl-2-oxopentanoic acid => L-Isoleucine. L-Isoleucine + 2-Oxoglutarate <=> (S)-3-Methyl-2-oxopentanoic acid + L-Glutamate (R02199, EC 2.6.1.42). Catalysed by branched-chain amino acid aminotransferase: NA23_05395.
- L-Leucine <=> 4-Methyl-2-oxopentanoate. L-Leucine + 2-Oxoglutarate <=> 4-Methyl-2-oxopentanoate + L-Glutamate (R01090, EC 2.6.1.42). Catalysed by branched-chain amino acid aminotransferase: NA23_05395.
